Tryptophan metabolism - Kryptolebias marmoratus (mangrove rivulus)
KEGG pathway kmr00380
Organism: Kryptolebias marmoratus (mangrove rivulus) (Eukaryotes > Animals > Fishes > other Teleostei)
Genes are placed on KEGG's reference pathway by orthology. The organism may not use every step.
Class: Metabolism > Amino acid metabolism

[Tryptophan metabolism, tryptophan => kynurenine => 2-aminomuconate (module M00038, complete in this genome)]
Step 1: L-Tryptophan => L-Formylkynurenine. L-Tryptophan + Oxygen <=> L-Formylkynurenine (R00678, EC 1.13.11.11, 1.13.11.52). Catalysed by tryptophan 2,3-dioxygenase: tdo2a (108236686); indoleamine 2,3-dioxygenase: ido1 (108236475), 108242928.
Step 2: L-Formylkynurenine => L-Kynurenine. L-Formylkynurenine + H2O <=> Formate + L-Kynurenine (R01959, EC 3.5.1.9). Catalysed by arylformamidase: afmid (108236321).
Step 3: L-Kynurenine => 3-Hydroxy-L-kynurenine. L-Kynurenine + Oxygen + NADPH + H+ <=> 3-Hydroxy-L-kynurenine + NADP+ + H2O (R01960, EC 1.14.13.9). Catalysed by kynurenine 3-monooxygenase: 108247155.
Step 4: 3-Hydroxy-L-kynurenine => 3-Hydroxyanthranilate. 3-Hydroxy-L-kynurenine + H2O <=> 3-Hydroxyanthranilate + L-Alanine (R02668, EC 3.7.1.3). Catalysed by kynureninase: kynu (108245118).
Step 5: 3-Hydroxyanthranilate => 2-Amino-3-carboxymuconate semialdehyde. 3-Hydroxyanthranilate + Oxygen <=> 2-Amino-3-carboxymuconate semialdehyde (R02665, EC 1.13.11.6). Catalysed by 3-hydroxyanthranilate 3,4-dioxygenase: haao (108248913).
Step 6: 2-Amino-3-carboxymuconate semialdehyde => 2-Aminomuconate semialdehyde. 2-Amino-3-carboxymuconate semialdehyde <=> 2-Aminomuconate semialdehyde + CO2 (R04323, EC 4.1.1.45). Catalysed by aminocarboxymuconate-semialdehyde decarboxylase: acmsd (108238503).
Step 7: 2-Aminomuconate semialdehyde => 2-Aminomuconate. 2-Aminomuconate semialdehyde + NAD+ + H2O <=> 2-Aminomuconate + H+ + NADH (R03889, EC 1.2.1.32). Catalysed by aminomuconate-semialdehyde dehydrogenase: aldh8a1 (108242467).

[Melatonin biosynthesis, animals, tryptophan => serotonin => melatonin (module M00037, complete in this genome)]
Step 1: L-Tryptophan => 5-Hydroxy-L-tryptophan. Tetrahydrobiopterin + L-Tryptophan + Oxygen <=> 5-Hydroxy-L-tryptophan + Dihydrobiopterin + H2O (R01814, EC 1.14.16.4). Catalysed by tryptophan 5-monooxygenase: tph1a (108229864), 108237877, tph2 (108251439).
Step 2: 5-Hydroxy-L-tryptophan => Serotonin. 5-Hydroxy-L-tryptophan <=> Serotonin + CO2 (R02701, EC 4.1.1.28). Catalysed by aromatic-L-amino-acid/L-tryptophan decarboxylase: ddc (108232186).
Step 3: Serotonin => N-Acetylserotonin. Acetyl-CoA + Serotonin <=> CoA + N-Acetylserotonin (R02911, EC 2.3.1.87). Catalysed by arylalkylamine N-acetyltransferase: 108236158, aanat2 (108243703), aanat1 (108248779).
Step 4: N-Acetylserotonin => Melatonin. S-Adenosyl-L-methionine + N-Acetylserotonin <=> S-Adenosyl-L-homocysteine + Melatonin (R03130, EC 2.1.1.4). Catalysed by acetylserotonin O-methyltransferase: asmt (108240421), asmt2 (108249919).

[Further reactions]
- L-Tryptophan => Tryptamine. L-Tryptophan <=> Tryptamine + CO2 (R00685, EC 4.1.1.105, 4.1.1.28). Catalysed by aromatic-L-amino-acid/L-tryptophan decarboxylase: ddc.
- 3-Hydroxyanthranilate => Cinnavalininate. 2 3-Hydroxyanthranilate + 4 Oxygen <=> Cinnavalininate + 2 Superoxide + 2 Hydrogen peroxide + 2 H+ (R02670, EC 1.11.1.6). Catalysed by catalase: cat (108244113).
- Indole-3-acetaldehyde => Indole-3-acetate. Indole-3-acetaldehyde + NAD+ + H2O <=> Indole-3-acetate + NADH + H+ (R02678, EC 1.2.1.3). Catalysed by aldehyde dehydrogenase (NAD+): aldh3a2b (108238888), 108239344, 108239348, 108249480, aldh16a1 (108249597); aldehyde dehydrogenase family 9 member A1: aldh9a1b (108238305), aldh9a1a.1 (108246250); aldehyde dehydrogenase family 7 member A1: aldh7a1 (108230647).
- L-Tryptophan => Indolepyruvate. L-Tryptophan + H2O + Oxygen <=> Indolepyruvate + Ammonia + Hydrogen peroxide (R00677, EC 1.4.3.2). Catalysed by L-amino-acid oxidase: il4i1 (108247696), 108248303, 108248304.
- L-Formylkynurenine => Formylanthranilate. L-Formylkynurenine + H2O <=> Formylanthranilate + L-Alanine (R03936, EC 3.7.1.3). Catalysed by kynureninase: kynu.
- Formylanthranilate => Anthranilate. Formylanthranilate + H2O <=> Formate + Anthranilate (R00988, EC 3.5.1.9). Catalysed by arylformamidase: afmid.
- L-Kynurenine => Anthranilate. L-Kynurenine + H2O <=> Anthranilate + L-Alanine (R00987, EC 3.7.1.3). Catalysed by kynureninase: kynu.
- L-Kynurenine => 4-(2-Aminophenyl)-2,4-dioxobutanoate. L-Kynurenine + 2-Oxoglutarate <=> 4-(2-Aminophenyl)-2,4-dioxobutanoate + L-Glutamate (R01956, EC 2.6.1.7). Catalysed by kynurenine---oxoglutarate transaminase / cysteine-S-conjugate beta-lyase / glutamine---phenylpyruvate transaminase: kyat1 (108231028), 108241208; kynurenine/2-aminoadipate aminotransferase: aadat (108249082).
- 3-Hydroxy-L-kynurenine => 4-(2-Amino-3-hydroxyphenyl)-2,4-dioxobutanoate. 3-Hydroxy-L-kynurenine + 2-Oxoglutarate <=> 4-(2-Amino-3-hydroxyphenyl)-2,4-dioxobutanoate + L-Glutamate (R04171, EC 2.6.1.7). Catalysed by kynurenine---oxoglutarate transaminase / cysteine-S-conjugate beta-lyase / glutamine---phenylpyruvate transaminase: kyat1, 108241208; kynurenine/2-aminoadipate aminotransferase: aadat.
- 3-Hydroxykynurenamine => 4,8-Dihydroxyquinoline. 3-Hydroxykynurenamine + Oxygen <=> 4,8-Dihydroxyquinoline + Ammonia + Hydrogen peroxide (R04907, EC 1.4.3.4). Catalysed by monoamine oxidase: si:ch211-127i16.2 (108241385), maoa (108243545).
- 2-Oxoadipate => Glutaryl-CoA. 2-Oxoadipate + CoA + NAD+ <=> Glutaryl-CoA + CO2 + NADH + H+ (R01933, EC 1.2.1.-). Catalysed by dihydrolipoyl dehydrogenase: dldh (108250022); 2-oxoglutarate dehydrogenase E2 component (dihydrolipoamide succinyltransferase): dlst (108236193), 108242425; 2-oxoadipate dehydrogenase E1 component: dhtkd1 (108230154).
- Glutaryl-CoA => Crotonoyl-CoA. Glutaryl-CoA + Electron-transferring flavoprotein <=> Crotonoyl-CoA + Reduced electron-transferring flavoprotein + CO2 (R02488, EC 1.3.8.6). Catalysed by glutaryl-CoA dehydrogenase: gcdhb (108236068).
- Crotonoyl-CoA => (S)-3-Hydroxybutanoyl-CoA. (S)-3-Hydroxybutanoyl-CoA <=> Crotonoyl-CoA + H2O (R03026, EC 4.2.1.17). Catalysed by enoyl-CoA hydratase: echs1 (108233980); enoyl-CoA hydratase / 3-hydroxyacyl-CoA dehydrogenase / 3,2-trans-enoyl-CoA isomerase: ehhadh (108240797); enoyl-CoA hydratase / long-chain 3-hydroxyacyl-CoA dehydrogenase: hadhab (108239107).
- (S)-3-Hydroxybutanoyl-CoA => Acetoacetyl-CoA. (S)-3-Hydroxybutanoyl-CoA + NAD+ <=> Acetoacetyl-CoA + NADH + H+ (R01975, EC 1.1.1.35). Catalysed by 3-hydroxyacyl-CoA dehydrogenase: hadh (108235435); enoyl-CoA hydratase / 3-hydroxyacyl-CoA dehydrogenase / 3,2-trans-enoyl-CoA isomerase: ehhadh.
- Acetoacetyl-CoA => Acetyl-CoA. 2 Acetyl-CoA <=> CoA + Acetoacetyl-CoA (R00238, EC 2.3.1.9). Catalysed by acetyl-CoA C-acetyltransferase: acat2 (108233511), acat1 (108247968).
- 5-Hydroxy-L-tryptophan => 5-Hydroxy-N-formylkynurenine. 5-Hydroxy-L-tryptophan + Oxygen <=> 5-Hydroxy-N-formylkynurenine (R02702, EC 1.13.11.52). Catalysed by indoleamine 2,3-dioxygenase: ido1, 108242928.
- 5-Hydroxy-N-formylkynurenine => 5-Hydroxykynurenine. 5-Hydroxy-N-formylkynurenine + H2O <=> 5-Hydroxykynurenine + Formate (R04911, EC 3.5.1.9). Catalysed by arylformamidase: afmid.
- 5-Hydroxykynurenine => 5-Hydroxykynurenamine. 5-Hydroxykynurenamine + CO2 <=> 5-Hydroxykynurenine (R04909, EC 4.1.1.28). Catalysed by aromatic-L-amino-acid/L-tryptophan decarboxylase: ddc.
- 5-Hydroxykynurenamine => 4,6-Dihydroxyquinoline. 5-Hydroxykynurenamine + H2O + Oxygen <=> 4,6-Dihydroxyquinoline + Ammonia + Hydrogen peroxide + H2O (R04908, EC 1.4.3.4). Catalysed by monoamine oxidase: si:ch211-127i16.2, maoa.
- Serotonin => 5-Hydroxyindoleacetaldehyde. Serotonin + H2O + Oxygen <=> 5-Hydroxyindoleacetaldehyde + Ammonia + Hydrogen peroxide (R02908, EC 1.4.3.4). Catalysed by monoamine oxidase: si:ch211-127i16.2, maoa.
- 5-Hydroxyindoleacetaldehyde => 5-Hydroxyindoleacetate. 5-Hydroxyindoleacetaldehyde + NAD+ + H2O <=> 5-Hydroxyindoleacetate + H+ + NADH (R04903, EC 1.2.1.3). Catalysed by aldehyde dehydrogenase (NAD+): aldh3a2b, 108239344, 108239348, 108249480, aldh16a1; aldehyde dehydrogenase family 9 member A1: aldh9a1b, aldh9a1a.1; aldehyde dehydrogenase family 7 member A1: aldh7a1.
- 5-Hydroxyindoleacetate => 5-Methoxyindoleacetate. S-Adenosyl-L-methionine + 5-Hydroxyindoleacetate <=> S-Adenosyl-L-homocysteine + 5-Methoxyindoleacetate (R04905, EC 2.1.1.4). Catalysed by acetylserotonin O-methyltransferase: asmt, asmt2.
- Serotonin => Formyl-5-hydroxykynurenamine. Serotonin + Oxygen <=> Formyl-5-hydroxykynurenamine (R02909, EC 1.13.11.52). Catalysed by indoleamine 2,3-dioxygenase: ido1, 108242928.
- Melatonin => Formyl-N-acetyl-5-methoxykynurenamine. Melatonin + Oxygen <=> Formyl-N-acetyl-5-methoxykynurenamine (R03628, EC 1.13.11.52). Catalysed by indoleamine 2,3-dioxygenase: ido1, 108242928.
- Melatonin => 6-Hydroxymelatonin. Melatonin + [Reduced NADPH---hemoprotein reductase] + Oxygen <=> 6-Hydroxymelatonin + [Oxidized NADPH---hemoprotein reductase] + H2O (R03629, EC 1.14.14.1). Catalysed by cytochrome P450 family 1 subfamily B1: cyp1b1 (108247157).
- Tryptamine => Indole-3-acetaldehyde. Tryptamine + H2O + Oxygen <=> Indole-3-acetaldehyde + Ammonia + Hydrogen peroxide (R02173, EC 1.4.3.22, 1.4.3.4). Catalysed by monoamine oxidase: si:ch211-127i16.2, maoa; diamine oxidase: aoc1 (108246408).

[Modules complete in this genome]
- Melatonin biosynthesis, animals, tryptophan => serotonin => melatonin (M00037)
- Tryptophan metabolism, tryptophan => kynurenine => 2-aminomuconate (M00038)
- NAD biosynthesis, tryptophan => quinolinate => NAD (M00912)
